Organism: Pseudothauera lacus. Proteins placed by automatic annotation (unreviewed entries).

Sub-pathway: UDP-N-acetyl-alpha-D-glucosamine from N-acetyl-alpha-D-glucosamine 1-phosphate
Step 1 of 1: UDP-N-acetylglucosamine diphosphorylase (EC 2.7.7.23); glucosamine-1-phosphate N-acetyltransferase (EC 2.3.1.157). Genes: glmU (C8261_11520, A0A2T4IDR3)
  N-acetyl-alpha-D-glucosamine 1-phosphate + UTP + H(+) = UDP-N-acetyl-alpha-D-glucosamine + diphosphate [RHEA:13509]
  alpha-D-glucosamine 1-phosphate + acetyl-CoA = N-acetyl-alpha-D-glucosamine 1-phosphate + CoA + H(+) [RHEA:13725]

Pathway: UDP-N-acetyl-alpha-D-glucosamine biosynthesis (nucleotide-sugar biosynthesis) in Pseudothauera lacus.
